L-kynurenine degradation in Flavobacterium johnsoniae

Class: Amino-acid degradation. Proteins placed by automatic annotation (unreviewed entries).

Sub-pathway: L-alanine and anthranilate from L-kynurenine
Step 1 of 1: kynureninase (EC 3.7.1.3). Genes: kynU (BKM63_03880, A0A1J7CPB6)
  3-hydroxy-L-kynurenine + H2O = 3-hydroxyanthranilate + L-alanine + H(+) [RHEA:25143]
  L-kynurenine + H2O = anthranilate + L-alanine + H(+) [RHEA:16813]
